DTTP biosynthesis in Campylobacter upsaliensis

Class: Pyrimidine metabolism. Proteins placed by automatic annotation (unreviewed entries).

Member: thymidylate synthase (FAD) (EC 2.1.1.148). Genes: thyX (CT510_08565, A0A5L8V3J6)
  dUMP + (6R)-5,10-methylene-5,6,7,8-tetrahydrofolate + NADPH + H(+) = dTMP + (6S)-5,6,7,8-tetrahydrofolate + NADP(+) [RHEA:29043]
